Galactose metabolism - Geodermatophilus obscurus
KEGG pathway gob00052
Organism: Geodermatophilus obscurus (Prokaryotes > Bacteria > Actinomycetota > Geodermatophilus)
Projected from a reference pathway through KEGG orthologs, so not all of it need apply to this organism.
Class: Metabolism > Carbohydrate metabolism

Galactose degradation, Leloir pathway, galactose => alpha-D-glucose-1P (module M00632, complete in this genome):
1) D-Galactose <=> alpha-D-Galactose (R10619, EC 5.1.3.3). Catalysed by aldose 1-epimerase: Gobs_0044, Gobs_1269.
2) alpha-D-Galactose => alpha-D-Galactose 1-phosphate. ATP + alpha-D-Galactose <=> ADP + alpha-D-Galactose 1-phosphate (R01092, EC 2.7.1.6). Catalysed by galactokinase: Gobs_4056.
3) alpha-D-Galactose 1-phosphate + UDP-glucose <=> UDP-alpha-D-galactose + D-Glucose 1-phosphate. UDP-glucose + alpha-D-Galactose 1-phosphate <=> D-Glucose 1-phosphate + UDP-alpha-D-galactose (R00955, EC 2.7.7.12). Catalysed by UDPglucose--hexose-1-phosphate uridylyltransferase: Gobs_4057.
4) UDP-alpha-D-galactose <=> UDP-glucose. UDP-glucose <=> UDP-alpha-D-galactose (R00291, EC 5.1.3.2). Catalysed by UDP-glucose 4-epimerase: Gobs_0380, Gobs_0431, Gobs_1376, Gobs_4409, Gobs_4587.

Further reactions:
* UDP-alpha-D-galactose <=> UDP-alpha-D-galactofuranose (R00505, EC 5.4.99.9). Catalysed by UDP-galactopyranose mutase: Gobs_4319.
* D-Tagatose 6-phosphate <=> D-Tagatose 1,6-bisphosphate. D-Tagatose 6-phosphate + ATP <=> D-Tagatose 1,6-bisphosphate + ADP (R03236, EC 2.7.1.11). Catalysed by 6-phosphofructokinase 1: Gobs_2799; ATP-dependent phosphofructokinase / diphosphate-dependent phosphofructokinase: Gobs_2244, Gobs_3319.
* D-Tagatose 6-phosphate <=> D-Tagatose 1,6-bisphosphate. CTP + D-Tagatose 6-phosphate <=> CDP + D-Tagatose 1,6-bisphosphate (R03237, EC 2.7.1.11). Catalysed by 6-phosphofructokinase 1: Gobs_2799.
* D-Tagatose 6-phosphate <=> D-Tagatose 1,6-bisphosphate. UTP + D-Tagatose 6-phosphate <=> UDP + D-Tagatose 1,6-bisphosphate (R03238, EC 2.7.1.11). Catalysed by 6-phosphofructokinase 1: Gobs_2799.
* D-Tagatose 6-phosphate <=> D-Tagatose 1,6-bisphosphate. ITP + D-Tagatose 6-phosphate <=> IDP + D-Tagatose 1,6-bisphosphate (R03239, EC 2.7.1.11). Catalysed by 6-phosphofructokinase 1: Gobs_2799.
* D-Galactose <=> D-Tagatose (R13545, EC 5.3.1.4). Catalysed by L-arabinose isomerase: Gobs_0244.
* alpha-D-Glucose <=> alpha-D-Glucose 6-phosphate. ATP + alpha-D-Glucose <=> ADP + alpha-D-Glucose 6-phosphate (R01786, EC 2.7.1.2). Catalysed by glucokinase: Gobs_3326.
* Sucrose => D-Glucose + D-Fructose. Sucrose + H2O <=> D-Fructose + D-Glucose (R00801, EC 3.2.1.10, 3.2.1.20). Catalysed by oligo-1,6-glucosidase: Gobs_4886; alpha-glucosidase: Gobs_1532, Gobs_1794, Gobs_2302.
* D-Glucose 1-phosphate <=> UDP-glucose. UTP + D-Glucose 1-phosphate <=> Diphosphate + UDP-glucose (R00289, EC 2.7.7.9). Catalysed by UTP--glucose-1-phosphate uridylyltransferase: Gobs_0884.
* D-Glucose 1-phosphate <=> alpha-D-Glucose 6-phosphate (R00959, EC 5.4.2.2). Catalysed by phosphoglucomutase: Gobs_5043.

Modules complete in this genome:
* Galactose degradation, Leloir pathway, galactose => alpha-D-glucose-1P (M00632)
* UDP-Gal biosynthesis, Gal => UDP-Gal (M00554)
* UDP-Galf biosynthesis, UDP-Glc => UDP-Galf (M01004)
